Organism: Lysobacter soli. Proteins placed by automatic annotation (unreviewed entries).

Sub-pathway: protoheme from protoporphyrin-IX
Step 1 of 1: protoporphyrin ferrochelatase (EC 4.98.1.1); coproporphyrin ferrochelatase (EC 4.99.1.9). Genes: hemH (DX912_17430, A0A3D8V800)
  heme b + 2 H(+) = protoporphyrin IX + Fe(2+) [RHEA:22584]
  Fe-coproporphyrin III + 2 H(+) = coproporphyrin III + Fe(2+) [RHEA:49572]

Not placed at a step:
Other members. Genes: DX912_14010 (A0A3D8VAB4)

Pathway: protoheme biosynthesis (porphyrin-containing compound metabolism) in Lysobacter soli.
